EMBL GEMs Skermania piniformis NBRC 15059: genome-scale metabolic model of Skermania piniformis NBRC 15059
Built automatically with CarveMe from the RefSeq genome (Machado et al. 2018, PMID 30192979).

The model has 1320 reactions, 982 metabolites and 721 genes. Metabolites by compartment: cytosol 780, extracellular space 104, periplasm 98.
The model file names no subsystems; reactions are grouped by the subsystem or pathway that their identifiers have in BiGG, VMH, KEGG or MetaCyc, so a group may be only a fragment of its pathway.

Subsystems (reactions, genes):
- Cofactor and Prosthetic Group Biosynthesis: 120, 105
- Exchange and demand reactions: 105, 0
- Cell Envelope Biosynthesis: 97, 51
- Transport, Inner Membrane: 75, 18
- Glycerophospholipid metabolism: 74, 21
- Nucleotide Salvage Pathway: 74, 45
- Alternate Carbon Metabolism: 65, 58
- Transport: 61, 38
- Membrane Lipid Metabolism: 49, 32
- Arginine and proline metabolism: 27, 27
- Transport, extracellular: 24, 12
- Inorganic Ion Transport and Metabolism: 22, 12
- Glycolysis / Gluconeogenesis: 21, 31
- Purine and Pyrimidine Biosynthesis: 20, 21
- Tyrosine, Tryptophan, and Phenylalanine Metabolism: 20, 17
- Reactions with no subsystem: 20, 15
- Transport, Outer Membrane Porin: 19, 0
- Valine, leucine, and isoleucine metabolism: 17, 16
- Methionine Metabolism: 17, 17
- Lysine metabolism: 16, 5
- PHAs Metabolism: 16, 3
- Folate Metabolism: 16, 13
- Citric Acid Cycle: 14, 20
- Threonine and Lysine Metabolism: 12, 16
- Oxidative Phosphorylation: 12, 26
- Fatty Acid Metabolism: 12, 8
- Aromatic Compound degradation: 11, 4
- Aromatic Compounds Degradation, Toluene Pathway: 10, 7
- Membrane Metabolism: 10, 3
- Histidine metabolism: 10, 10
- Pentose phosphate pathway: 10, 8
- Murein Recycling: 9, 1
- Pyruvate metabolism: 8, 11
- Cysteine Metabolism: 8, 11
- Anaplerotic Reactions: 8, 7
- Glycine and Serine Metabolism: 7, 7
- Nitrogen metabolism: 7, 10
- Vitamins and Cofactor Biosynthesis: 6, 4
- Redox Metabolism: 6, 10
- Fatty acid activation: 6, 9
- Amino acids and related molecules: 6, 2
- Transport, Outer Membrane: 5, 0
- Aromatic Compounds Degradation, B Ketoadipate pathway: 5, 3
- Lipids: 5, 5
- Alanine and Aspartate Metabolism: 5, 6
- Methylglyoxal Metabolism: 5, 6
- 4 hydroxyphenylacetate catabolism: 4, 1
- Sulfur metabolism: 4, 4
- Polyprenyl Metabolism: 4, 1
- Valine, leucine and isoleucine degradation: 4, 4
- Phosphate and sulfur: 4, 2
- Glutamate metabolism: 4, 6
- Murein Biosynthesis: 4, 2
- Lipopolysaccharide Biosynthesis / Recycling: 4, 0
- Tyrosine metabolism: 3, 2
- Fatty Acid Degradation: 3, 8
- Propanoate metabolism: 3, 12
- Butanoate metabolism: 3, 2
- Nucleotide Metabolism: 3, 3
- TCA cycle: 3, 6
- Carbohydrates and related molecules: 3, 1
- Other Amino Acid Metabolism: 3, 2
- Glycine, serine and threonine metabolism: 3, 4
- Membrane bioenergetics: 3, 1
- Pyrimidine metabolism: 3, 1
- Central Metabolism: 3, 5
- Mannan Metabolism: 3, 1
- Energy Metabolism: 3, 3
- Nucleotides: 2, 2
- Purine synthesis: 2, 1
- Glycerolipid metabolism: 2, 3
- Alternate Carbon and Nitrogen source, Amines and Polyamines Metabolism: 2, 3
- Purine metabolism: 2, 1
- Folate biosynthesis: 2, 0
- Riboflavin metabolism: 2, 2
- Galactose metabolism: 2, 0
- Glyoxylate and dicarboxylate metabolism: 2, 4
- Glyoxylate Metabolism: 2, 1
- Putative Transporters: 2, 0
- Channel-type facilitator: 2, 5
- Sugar Metabolism: 2, 2
- NAD Metabolism: 2, 1
- Biomass and maintenance functions: 2, 3
- Amino Acid Metabolism: 2, 4
- Gluconeogenesis: 2, 1
- Respiration: 2, 2
- Cofactor Metabolism: 2, 2
- Benzoate degradation: 1, 3
- Urea cycle and metabolism of amino groups: 1, 1
- Aminosugars metabolism: 1, 1
- Carbohydrate Metabolism: 1, 0
- Pyruvate Met: 1, 0
- Transport of unknown mechanism: 1, 0
- Thiamine metabolism: 1, 0
- IMP Biosynthesis: 1, 3
- Ubiquinone Biosynthesis: 1, 1
- Starch metabolism: 1, 1
- Transport, ABC system: 1, 3
- UTP/CTP de novo Synthesis: 1, 1
- Methane metabolism: 1, 2
- Wood Ljungadhl Pathway: 1, 1
- Photosynthesis: 1, 0
- One carbon pool by folate: 1, 1
- Glycogen Metabolism: 1, 1
- Glutathione metabolism: 1, 1
- Terpenoid backbone biosynthesis: 1, 1
- Glycine, serine, alanine, and threonine metabolism: 1, 1
- Respiratory chain: 1, 0
- Starch and sucrose metabolism: 1, 1
- Fructose and mannose metabolism: 1, 1
- Inositol phosphate metabolism: 1, 1
- Other: 1, 0
- Photorespiration/Glyoxylate Degredation: 1, 0
- Aromatic Acid Breakdown: 1, 0
- CoA Biosynthesis: 1, 1
- Calvin cycle/Pentose phosphate pathway: 1, 0
- Vitamin B6 metabolism: 1, 1
- Pyridoxine Metabolism: 1, 1
- Carbon fixation: 1, 2
- Oxidoreduction of electron transfer metabolites: 1, 1
- Cofactor and Prosthetic Group Metabolism: 1, 4
- Tryptophan metabolism: 1, 1
- UREA CYCLE: 1, 3

Biomass reaction Biomass reaction: 0.000215957 10-Formyltetrahydrofolate + 0.497466 L-Alanine + 0.000215957 S-Adenosyl-L-methionine + 0.286451 L-Arginine + 0.233442 L-Asparagine + 0.233442 L-Aspartate + 52.4155 ATP + 0.00504062 Calcium + 0.00504062 Chloride + 0.000557809 Coenzyme A + 9.68419e-05 Co2+ + 0.129292 CTP + 0.000686609 Cu2+ + 0.0886878 L-Cysteine + 0.0253397 DATP + 0.0261638 DCTP + 0.0261638 DGTP + 0.0253397 DTTP + 0.000215957 Flavin adenine dinucleotide oxidized + 0.00650293 Fe2+ + 0.00756142 Fe3+ + 0.254849 L-Glutamine + 0.254849 L-Glutamate + 0.59329 Glycine + 0.208303 GTP + 47.0666 H2O + 0.0917461 L-Histidine + 0.281354 L-Isoleucine + 0.189029 Potassium + 0.436303 L-Leucine + 0.332324 L-Lysine + 0.148832 L-Methionine + 0.00840103 Magnesium + 0.000215957 5,10-Methylenetetrahydrofolate + 0.000669178 Mn2+ + 9.68419e-05 Menaquinol 8 + 0.00177318 Nicotinamide adenine dinucleotide + 0.000432883 Nicotinamide adenine dinucleotide phosphate + 0.179414 L-Phenylalanine + 0.214074 L-Proline + 0.000215957 Pyridoxal 5'-phosphate + 0.000215957 Riboflavin + 0.208977 L-Serine + 0.004201 Sulfate + 0.000215957 5,6,7,8-Tetrahydrofolate + 0.000215957 Thiamine diphosphate + 0.245675 L-Threonine + 0.0550478 L-Tryptophan + 0.133541 L-Tyrosine + 0.0968419 Undecaprenyl-diphospho-N-acetylmuramoyl-(N-acetylglucosamine)-L-ala-D-glu-meso-2,6-diaminopimeloyl-D-ala-D-ala + 0.139553 UTP + 0.409798 L-Valine + 0.000330231 Zinc => 52.2462 ADP + 52.2462 H+ + 52.242 Phosphate + 0.749462 Diphosphate